Organism: Algoriphagus sanaruensis. Proteins placed by automatic annotation (unreviewed entries).

Sub-pathway: chorismate from D-erythrose 4-phosphate and phosphoenolpyruvate
Step 3 of 7: 3-dehydroquinate dehydratase (EC 4.2.1.10). Genes: aroQ (AO498_04230, A0A142EKE6)
  3-dehydroquinate = 3-dehydroshikimate + H2O [RHEA:21096]
Step 5 of 7: shikimate kinase (EC 2.7.1.71). Genes: aroK (AO498_06905, A0A142ELY2)
  shikimate + ATP = 3-phosphoshikimate + ADP + H(+) [RHEA:13121]
Step 6 of 7: 3-phosphoshikimate 1-carboxyvinyltransferase (EC 2.5.1.19). Genes: AO498_07615 (A0A142EMC4)
  3-phosphoshikimate + phosphoenolpyruvate = 5-O-(1-carboxyvinyl)-3-phosphoshikimate + phosphate [RHEA:21256]
Step 7 of 7: chorismate synthase (EC 4.2.3.5). Genes: aroC (AO498_04215, A0A142EKE3)
  5-O-(1-carboxyvinyl)-3-phosphoshikimate = chorismate + phosphate [RHEA:21020]

Pathway: chorismate biosynthesis (metabolic intermediate biosynthesis) in Algoriphagus sanaruensis.
